Thiamine diphosphate biosynthesis in Embleya hyalina

Class: Cofactor biosynthesis. Proteins placed by automatic annotation (unreviewed entries).

Sub-pathway: 4-amino-2-methyl-5-diphosphomethylpyrimidine from 5-amino-1-(5-phospho-D-ribosyl)imidazole
Step 2 of 3: hydroxymethylpyrimidine kinase (EC 2.7.1.49); phosphooxymethylpyrimidine kinase (EC 2.7.4.7). Genes: thiD (EHYA_08913, A0A401Z2N4)
  4-amino-5-hydroxymethyl-2-methylpyrimidine + ATP = 4-amino-2-methyl-5-(phosphooxymethyl)pyrimidine + ADP + H(+) [RHEA:23096]
  4-amino-2-methyl-5-(phosphooxymethyl)pyrimidine + ATP = 4-amino-2-methyl-5-(diphosphooxymethyl)pyrimidine + ADP [RHEA:19893]

Sub-pathway: thiamine phosphate from 4-amino-2-methyl-5-diphosphomethylpyrimidine and 4-methyl-5-(2-phosphoethyl)-thiazole
Step 1 of 1: thiamine phosphate synthase (EC 2.5.1.3). Genes: thiE (EHYA_03926, A0A401YNQ7)
  2-(2-carboxy-4-methylthiazol-5-yl)ethyl phosphate + 4-amino-2-methyl-5-(diphosphooxymethyl)pyrimidine + 2 H(+) = thiamine phosphate + CO2 + diphosphate [RHEA:47848]
  2-[(2R,5Z)-2-carboxy-4-methylthiazol-5(2H)-ylidene]ethyl phosphate + 4-amino-2-methyl-5-(diphosphooxymethyl)pyrimidine + 2 H(+) = thiamine phosphate + CO2 + diphosphate [RHEA:47844]
  4-methyl-5-(2-phosphooxyethyl)-thiazole + 4-amino-2-methyl-5-(diphosphooxymethyl)pyrimidine + H(+) = thiamine phosphate + diphosphate [RHEA:22328]

Sub-pathway: thiamine diphosphate from thiamine phosphate
Step 1 of 1: thiamine-phosphate kinase (EC 2.7.4.16). Genes: thiL (EHYA_08912, A0A401Z2Q4)
  thiamine phosphate + ATP = thiamine diphosphate + ADP [RHEA:15913]

Not placed at a step:
Member: glycine oxidase (EC 1.4.3.19). Genes: thiO (EHYA_03929, A0A401YNP5)
  glycine + O2 + H2O = glyoxylate + H2O2 + NH4(+) [RHEA:11532]
Member: phosphomethylpyrimidine synthase (EC 4.1.99.17). Genes: thiC (EHYA_06110, A0A401YUU4)
  5-amino-1-(5-phospho-beta-D-ribosyl)imidazole + S-adenosyl-L-methionine = 4-amino-2-methyl-5-(phosphooxymethyl)pyrimidine + CO + 5'-deoxyadenosine + formate + L-methionine + 3 H(+) [RHEA:24840]
Member: thiazole synthase (EC 2.8.1.10). Genes: thiG (EHYA_03931, A0A401YNU0)
  [ThiS sulfur-carrier protein]-C-terminal-Gly-aminoethanethioate + 2-iminoacetate + 1-deoxy-D-xylulose 5-phosphate = [ThiS sulfur-carrier protein]-C-terminal Gly-Gly + 2-[(2R,5Z)-2-carboxy-4-methylthiazol-5(2H)-ylidene]ethyl phosphate + 2 H2O + H(+) [RHEA:26297]
Member: aminopyrimidine aminohydrolase (EC 3.5.99.2). Genes: EHYA_06108 (A0A401YV02)
  4-amino-5-aminomethyl-2-methylpyrimidine + H2O = 4-amino-5-hydroxymethyl-2-methylpyrimidine + NH4(+) [RHEA:31799]
  thiamine + H2O = 5-(2-hydroxyethyl)-4-methylthiazole + 4-amino-5-hydroxymethyl-2-methylpyrimidine + H(+) [RHEA:17509]
